# Terpenoid backbone biosynthesis - Leptospira kmetyi
KEGG pathway lkm00900
Organism: Leptospira kmetyi (Prokaryotes > Bacteria > Spirochaetota > Leptospira)
Derived from the reference map by orthology, which does not show that the pathway is active here.
Class: Metabolism > Metabolism of terpenoids and polyketides

[C5 isoprenoid biosynthesis, non-mevalonate pathway (module M00096, partly present)]
Step 1: D-Glyceraldehyde 3-phosphate + Pyruvate <=> 1-Deoxy-D-xylulose 5-phosphate. Pyruvate + D-Glyceraldehyde 3-phosphate <=> 1-Deoxy-D-xylulose 5-phosphate + CO2 (R05636, EC 2.2.1.7). Catalysed by 1-deoxy-D-xylulose-5-phosphate synthase: dxs (EFP84_17095).
Step 2: 1-Deoxy-D-xylulose 5-phosphate => 2-C-Methyl-D-erythritol 4-phosphate. 2-C-Methyl-D-erythritol 4-phosphate + NADP+ <=> 1-Deoxy-D-xylulose 5-phosphate + NADPH + H+ (R05688, EC 1.1.1.267). Catalysed by 1-deoxy-D-xylulose-5-phosphate reductoisomerase: EFP84_17065.
Step 3: 2-C-Methyl-D-erythritol 4-phosphate => 4-(Cytidine 5'-diphospho)-2-C-methyl-D-erythritol. 2-C-Methyl-D-erythritol 4-phosphate + CTP <=> 4-(Cytidine 5'-diphospho)-2-C-methyl-D-erythritol + Diphosphate (R05633, EC 2.7.7.60). Catalysed by 2-C-methyl-D-erythritol 4-phosphate cytidylyltransferase: EFP84_07140.
Step 4: 4-(Cytidine 5'-diphospho)-2-C-methyl-D-erythritol => 2-Phospho-4-(cytidine 5'-diphospho)-2-C-methyl-D-erythritol. 4-(Cytidine 5'-diphospho)-2-C-methyl-D-erythritol + ATP <=> 2-Phospho-4-(cytidine 5'-diphospho)-2-C-methyl-D-erythritol + ADP (R05634, EC 2.7.1.148). Catalysed by 4-diphosphocytidyl-2-C-methyl-D-erythritol kinase: EFP84_08850.
Step 5: 2-Phospho-4-(cytidine 5'-diphospho)-2-C-methyl-D-erythritol => 2-C-Methyl-D-erythritol 2,4-cyclodiphosphate. 2-Phospho-4-(cytidine 5'-diphospho)-2-C-methyl-D-erythritol <=> 2-C-Methyl-D-erythritol 2,4-cyclodiphosphate + CMP (R05637, EC 4.6.1.12). Catalysed by 2-C-methyl-D-erythritol 2,4-cyclodiphosphate synthase: EFP84_08170.
Step 6: 2-C-Methyl-D-erythritol 2,4-cyclodiphosphate => 1-Hydroxy-2-methyl-2-butenyl 4-diphosphate. 2-C-Methyl-D-erythritol 2,4-cyclodiphosphate + 2 Reduced ferredoxin <=> 1-Hydroxy-2-methyl-2-butenyl 4-diphosphate + H2O + 2 Oxidized ferredoxin (R08689, EC 1.17.7.1). Catalysed by (E)-4-hydroxy-3-methylbut-2-enyl-diphosphate synthase: ispG (EFP84_16870). Alternatively: 1-Hydroxy-2-methyl-2-butenyl 4-diphosphate + H2O + Oxidized flavodoxin <=> 2-C-Methyl-D-erythritol 2,4-cyclodiphosphate + Reduced flavodoxin (R10859, EC 1.17.7.3). Catalysed by (E)-4-hydroxy-3-methylbut-2-enyl-diphosphate synthase: ispG.
Step 7: 1-Hydroxy-2-methyl-2-butenyl 4-diphosphate => Isopentenyl diphosphate. 1-Hydroxy-2-methyl-2-butenyl 4-diphosphate + 2 Reduced ferredoxin + 2 H+ <=> Isopentenyl diphosphate + 2 Oxidized ferredoxin + H2O (R05884, EC 1.17.7.4). Catalysed by 4-hydroxy-3-methylbut-2-en-1-yl diphosphate reductase: ispH (EFP84_01810).
Step 8: Isopentenyl diphosphate <=> Dimethylallyl diphosphate. Reaction R01123. No gene is listed for this step.

[C10-C20 isoprenoid biosynthesis, bacteria (module M00364, partly present)]
Step 1: Dimethylallyl diphosphate + Isopentenyl diphosphate => Geranyl diphosphate. Dimethylallyl diphosphate + Isopentenyl diphosphate <=> Diphosphate + Geranyl diphosphate (R01658, EC 2.5.1.1). Catalysed by geranylgeranyl diphosphate synthase, type II: EFP84_12525.
Step 2: Geranyl diphosphate + Isopentenyl diphosphate => trans,trans-Farnesyl diphosphate. Geranyl diphosphate + Isopentenyl diphosphate <=> Diphosphate + trans,trans-Farnesyl diphosphate (R02003, EC 2.5.1.10). Catalysed by geranylgeranyl diphosphate synthase, type II: EFP84_12525.
Step 3: trans,trans-Farnesyl diphosphate + Isopentenyl diphosphate => Geranylgeranyl diphosphate. trans,trans-Farnesyl diphosphate + Isopentenyl diphosphate <=> Diphosphate + Geranylgeranyl diphosphate (R02061, EC 2.5.1.29). Catalysed by geranylgeranyl diphosphate synthase, type II: EFP84_12525.

[Further reactions]
- Acetyl-CoA <=> Acetoacetyl-CoA. 2 Acetyl-CoA <=> CoA + Acetoacetyl-CoA (R00238, EC 2.3.1.9). Catalysed by acetyl-CoA C-acetyltransferase: EFP84_09970, EFP84_06740, EFP84_14065.
- trans-Anhydromevalonate 5-phosphate => Isopentenyl phosphate. trans-Anhydromevalonate 5-phosphate <=> Isopentenyl phosphate + CO2 (R12895, EC 4.1.1.126). Catalysed by flavin prenyltransferase: EFP84_02190.
- 1-Hydroxy-2-methyl-2-butenyl 4-diphosphate => Dimethylallyl diphosphate. Dimethylallyl diphosphate + 2 Oxidized ferredoxin + H2O <=> 1-Hydroxy-2-methyl-2-butenyl 4-diphosphate + 2 Reduced ferredoxin + 2 H+ (R08210, EC 1.17.7.4). Catalysed by 4-hydroxy-3-methylbut-2-en-1-yl diphosphate reductase: ispH.
- trans,trans-Farnesyl diphosphate => di-trans,poly-cis-Undecaprenyl diphosphate. trans,trans-Farnesyl diphosphate + 8 Isopentenyl diphosphate <=> di-trans,poly-cis-Undecaprenyl diphosphate + 8 Diphosphate (R06447, EC 2.5.1.31). Catalysed by undecaprenyl diphosphate synthase: EFP84_17055.
- trans,trans-Farnesyl diphosphate => all-trans-Octaprenyl diphosphate. trans,trans-Farnesyl diphosphate + 5 Isopentenyl diphosphate <=> all-trans-Octaprenyl diphosphate + 5 Diphosphate (R09248, EC 2.5.1.90). Catalysed by octaprenyl-diphosphate synthase: EFP84_14250.
